Pathway: D-Amino acid metabolism - Actinoplanes sp. SE50
KEGG pathway acts00470
Organism: Actinoplanes sp. SE50 (Prokaryotes > Bacteria > Actinomycetota > Actinoplanes)
Genes are placed on KEGG's reference pathway by orthology. The organism may not use every step.
Class: Metabolism > Metabolism of other amino acids

[Reactions]
cis-4-Hydroxy-D-proline => 1-Pyrroline-4-hydroxy-2-carboxylate. cis-4-Hydroxy-D-proline + Acceptor <=> 1-Pyrroline-4-hydroxy-2-carboxylate + Reduced acceptor (R11428, EC 1.5.99.-). Catalysed by D-hydroxyproline dehydrogenase subunit gamma: ACWT_2144.
cis-4-Hydroxy-D-proline => 1-Pyrroline-4-hydroxy-2-carboxylate. cis-4-Hydroxy-D-proline + Oxygen <=> 1-Pyrroline-4-hydroxy-2-carboxylate + Hydrogen peroxide (R04221, EC 1.4.3.3). Catalysed by D-amino-acid oxidase: ACWT_1567.
D-Ornithine => 5-Amino-2-oxopentanoic acid. D-Ornithine + H2O + Oxygen <=> 5-Amino-2-oxopentanoic acid + Ammonia + Hydrogen peroxide (R02457, EC 1.4.3.3). Catalysed by D-amino-acid oxidase: ACWT_1567.
D-Arginine => 5-Guanidino-2-oxopentanoate. D-Arginine + H2O + Oxygen <=> 5-Guanidino-2-oxopentanoate + Ammonia + Hydrogen peroxide (R02923, EC 1.4.3.3). Catalysed by D-amino-acid oxidase: ACWT_1567.
L-Alanine <=> D-Alanine (R00401, EC 5.1.1.1). Catalysed by alanine racemase: ACWT_0727.
D-Alanine => D-Alanyl-D-alanine. ATP + 2 D-Alanine <=> ADP + Orthophosphate + D-Alanyl-D-alanine (R01150, EC 6.3.2.4). Catalysed by D-alanine-D-alanine ligase: ACWT_7204, ACWT_8243.
D-Glutamine => D-Glutamate. D-Glutamine + H2O <=> D-Glutamate + Ammonia (R01579, EC 3.5.1.2). Catalysed by phosphoribosylformylglycinamidine synthase subunit PurQ / glutaminase: ACWT_0117.
D-Proline => 1-Pyrroline-2-carboxylate. D-Proline + Oxygen <=> 1-Pyrroline-2-carboxylate + Hydrogen peroxide (R02894, EC 1.4.3.3). Catalysed by D-amino-acid oxidase: ACWT_1567.
LL-2,6-Diaminoheptanedioate <=> meso-2,6-Diaminoheptanedioate (R02735, EC 5.1.1.7). Catalysed by diaminopimelate epimerase: ACWT_7024.
meso-2,6-Diaminoheptanedioate => L-Lysine. meso-2,6-Diaminoheptanedioate <=> L-Lysine + CO2 (R00451, EC 4.1.1.20). Catalysed by diaminopimelate decarboxylase: ACWT_6111, ACWT_7348.
D-Lysine <=> (2R,5S)-2,5-Diaminohexanoate (R02852, EC 5.4.3.3). Catalysed by beta-lysine 5,6-aminomutase alpha subunit: ACWT_2743; beta-lysine 5,6-aminomutase beta subunit: ACWT_2744.

[Compounds on the reference map, across all species]
Pyruvate; L-Glutamate; 2-Oxoglutarate; Oxaloacetate; Glycine; L-Alanine; L-Lysine; L-Aspartate; L-Arginine; L-Glutamine; L-Serine; L-Methionine; L-Ornithine; L-Phenylalanine; Acetaldehyde; L-Cysteine; D-Alanine; Putrescine; L-Histidine; L-Proline; Phenylpyruvate; L-Threonine; D-Glutamate; D-Aspartate; 5-Aminopentanoate; 2,5-Dioxopentanoate; D-Ornithine; N-Acetyl-L-glutamate; LL-2,6-Diaminoheptanedioate; meso-2,6-Diaminoheptanedioate; UDP-N-acetylmuramoyl-L-alanyl-D-glutamate; D-Lysine; D-Serine; D-Proline; D-Arginine; D-Cysteine; D-Glutamine; D-Threonine; D-Methionine; D-Alanyl-D-alanine; 5-Amino-2-oxopentanoic acid; Hydroxyproline; 4-Methylthio-2-oxobutanoic acid; Bacitracin; Cadaverine; D-Lombricine; 5-Oxo-D-proline; D-Phenylalanine; N-Phospho-D-lombricine; 6-Amino-2-oxohexanoate; 2-Amino-4-oxopentanoic acid; cis-4-Hydroxy-D-proline; 1-Pyrroline-2-carboxylate; 5-Guanidino-2-oxopentanoate; 5-D-Glutamyl-D-glutamyl-peptide; (2R,4S)-2,4-Diaminopentanoate; O-D-Alanyl-poly(ribitol phosphate); 1-Pyrroline-4-hydroxy-2-carboxylate; D-Alanyl-alanyl-poly(glycerolphosphate); (2R,5S)-2,5-Diaminohexanoate; N-Acetyl-D-phenylalanine; 2-Amino-5-oxohexanoate; Linatine; 2-Oxo-4-hydroxy-5-aminovalerate; Pyrrole-2-carboxylate; D-Histidine; Staphylopine; (2S)-2-Amino-4-{[(1R)-1-carboxy-2-(1H-imidazol-4-yl)ethyl]amino}butanoate; N-Acetyl-D-glutamate

[Related pathways]
Glycolysis / Gluconeogenesis; Citrate cycle (TCA cycle); Alanine, aspartate and glutamate metabolism; Glycine, serine and threonine metabolism; Cysteine and methionine metabolism; Lysine biosynthesis; Lysine degradation; Arginine and proline metabolism; Histidine metabolism; Phenylalanine metabolism; Peptidoglycan biosynthesis; Pyruvate metabolism
